Pathway: Peroxisome - Sinocyclocheilus anshuiensis
KEGG pathway sanh04146
Organism: Sinocyclocheilus anshuiensis (Eukaryotes > Animals > Fishes > Cypriniformes)
Genes are placed on KEGG's reference pathway by orthology. The organism may not use every step.
Class: Cellular Processes > Transport and catabolism

Peroxisomes are essential organelles that play a key role in redox signalling and lipid homeostasis. They contribute to many crucial metabolic processes such as fatty acid oxidation, biosynthesis of ether lipids and free radical detoxification. The biogenesis of peroxisomes starts with the early peroxins PEX3, PEX16 and PEX19 and proceeds via several steps. The import of membrane proteins into peroxisomes needs PEX19 for recognition, targeting and insertion via docking at PEX3. Matrix proteins in the cytosol are recognized by peroxisomal targeting signals (PTS) and transported to the docking complex at the peroxisomal membrane. Peroxisomes' deficiencies lead to severe and often fatal inherited peroxisomal disorders (PD). PDs are usually classified in two groups. The first group is disorders of peroxisome biogenesis which include Zellweger syndrome, and the second group is single peroxisomal enzyme deficiencies.

[Interactions and regulation (reference wiring, genes placed by orthology)]
107676274 [PEX7] is linked to 107660316 [PEX5] (relation type not given).
107660316 [PEX5] is linked to 107681981 [PEX14] (relation type not given).

[Genes]
107663883: isocitrate dehydrogenase [NADP] cytoplasmic-like isoform X1 [K00031; EC 1.1.1.42]
107690390: isocitrate dehydrogenase [NADP], mitochondrial-like [K00031; EC 1.1.1.42]
idh2 (107691122): isocitrate dehydrogenase [NADP], mitochondrial [K00031; EC 1.1.1.42]
107698523: isocitrate dehydrogenase [NADP] cytoplasmic-like [K00031; EC 1.1.1.42]
107674096: LOW QUALITY PROTEIN: xanthine dehydrogenase/oxidase-like [K00106; EC 1.17.1.4, 1.17.3.2]
xdh (107697780): xanthine dehydrogenase/oxidase [K00106; EC 1.17.1.4, 1.17.3.2]
acox3 (107660714): peroxisomal acyl-coenzyme A oxidase 3 [K00232; EC 1.3.3.6]
107661972: peroxisomal acyl-coenzyme A oxidase 3-like [K00232; EC 1.3.3.6]
acox1 (107702990): peroxisomal acyl-coenzyme A oxidase 1 isoform X1 [K00232; EC 1.3.3.6]
107654099: D-aspartate oxidase-like [K00272; EC 1.4.3.1]
107654625: D-amino-acid oxidase-like [K00273; EC 1.4.3.3]
107696048: D-amino-acid oxidase-like [K00273; EC 1.4.3.3]
107664955: peroxisomal sarcosine oxidase-like [K00306; EC 1.5.3.1, 1.5.3.7]
107668834: peroxisomal N(1)-acetyl-spermine/spermidine oxidase-like [K00308; EC 1.5.3.13]
107673908: peroxisomal N(1)-acetyl-spermine/spermidine oxidase-like [K00308; EC 1.5.3.13]
107658861: phytanoyl-CoA dioxygenase, peroxisomal-like [K00477; EC 1.14.11.18]
cratb (107679039): carnitine O-acetyltransferase-like isoform X1 [K00624; EC 2.3.1.7]
crata (107691030): carnitine O-acetyltransferase-like [K00624; EC 2.3.1.7]
107691587: carnitine O-acetyltransferase-like [K00624; EC 2.3.1.7]
107693856: carnitine O-acetyltransferase-like [K00624; EC 2.3.1.7]
107702859: carnitine O-acetyltransferase-like isoform X1 [K00624; EC 2.3.1.7]
107679665: dihydroxyacetone phosphate acyltransferase-like [K00649; EC 2.3.1.42]
107685372: dihydroxyacetone phosphate acyltransferase-like [K00649; EC 2.3.1.42]
gnpat (107685789): dihydroxyacetone phosphate acyltransferase [K00649; EC 2.3.1.42]
gnpat2 (107697202): dihydroxyacetone phosphate acyltransferase-like isoform X1 [K00649; EC 2.3.1.42]
acot18 (107689220): bile acid-CoA:amino acid N-acyltransferase-like isoform X1 [K00659; EC 2.3.1.65, 3.1.2.27, 3.1.2.2]
107689257: bile acid-CoA:amino acid N-acyltransferase-like [K00659; EC 2.3.1.65, 3.1.2.27, 3.1.2.2]
107657345: alkyldihydroxyacetonephosphate synthase, peroxisomal-like [K00803; EC 2.5.1.26]
107671268: alkyldihydroxyacetonephosphate synthase, peroxisomal-like [K00803; EC 2.5.1.26]
107691560: serine--pyruvate aminotransferase-like [K00830; EC 2.6.1.44, 2.6.1.45, 2.6.1.51]
107693722: serine--pyruvate aminotransferase-like [K00830; EC 2.6.1.44, 2.6.1.45, 2.6.1.51]
107696749: serine--pyruvate aminotransferase, mitochondrial-like [K00830; EC 2.6.1.44, 2.6.1.45, 2.6.1.51]
107654617: mevalonate kinase-like isoform X1 [K00869; EC 2.7.1.36]
107672634: mevalonate kinase-like isoform X1 [K00869; EC 2.7.1.36]
107670157: malonyl-CoA decarboxylase, mitochondrial-like [K01578; EC 4.1.1.9]
107684663: malonyl-CoA decarboxylase, mitochondrial-like [K01578; EC 4.1.1.9]
107654822: zinc finger and BTB domain-containing protein 8A-like [K01640; EC 4.1.3.4]
hmgcl (107670875): hydroxymethylglutaryl-CoA lyase, mitochondrial-like isoform X1 [K01640; EC 4.1.3.4]
hmgcll1 (107681031): 3-hydroxymethyl-3-methylglutaryl-CoA lyase, cytoplasmic isoform X1 [K01640; EC 4.1.3.4]
107699171: 3-hydroxymethyl-3-methylglutaryl-CoA lyase, cytoplasmic-like [K01640; EC 4.1.3.4]
amacr (107681172): alpha-methylacyl-CoA racemase [K01796; EC 5.1.99.4]
107703468: alpha-methylacyl-CoA racemase-like [K01796; EC 5.1.99.4]
107656816: long-chain-fatty-acid--CoA ligase 1-like [K01897; EC 6.2.1.3]
107657193: long-chain-fatty-acid--CoA ligase 6-like [K01897; EC 6.2.1.3]
acsl3b (107660143): long-chain-fatty-acid--CoA ligase 3-like [K01897; EC 6.2.1.3]
107665192: long-chain-fatty-acid--CoA ligase 6-like isoform X1 [K01897; EC 6.2.1.3]
acsl4a (107666599): long-chain-fatty-acid--CoA ligase 4-like [K01897; EC 6.2.1.3]
acsl6 (107668460): long-chain-fatty-acid--CoA ligase 6-like isoform X1 [K01897; EC 6.2.1.3]
107670181: long-chain-fatty-acid--CoA ligase 4-like [K01897; EC 6.2.1.3]
107678403: long-chain-fatty-acid--CoA ligase 6-like isoform X1 [K01897; EC 6.2.1.3]
107678619: long-chain-fatty-acid--CoA ligase 1-like [K01897; EC 6.2.1.3]
107679387: long-chain-fatty-acid--CoA ligase 3-like [K01897; EC 6.2.1.3]
107680372: long-chain-fatty-acid--CoA ligase 4-like [K01897; EC 6.2.1.3]
107684041: long-chain-fatty-acid--CoA ligase 5-like [K01897; EC 6.2.1.3]
107687654: long-chain-fatty-acid--CoA ligase 4-like [K01897; EC 6.2.1.3]
107702334: long-chain-fatty-acid--CoA ligase 1-like isoform X1 [K01897; EC 6.2.1.3]
107702457: long-chain-fatty-acid--CoA ligase 5-like [K01897; EC 6.2.1.3]
107684766: nucleoside diphosphate-linked moiety X motif 13-like [K03426; EC 3.6.1.22]
nudt13 (107694080): nucleoside diphosphate-linked moiety X motif 13-like isoform X1 [K03426; EC 3.6.1.22]
nudt12 (107697598): peroxisomal NADH pyrophosphatase NUDT12 [K03426; EC 3.6.1.22]
cat (107673277): catalase [K03781; EC 1.11.1.6]
107680148: catalase-like [K03781; EC 1.11.1.6]
107693221: superoxide dismutase [Mn], mitochondrial [K04564; EC 1.15.1.1]
107696109: superoxide dismutase [Mn], mitochondrial-like isoform X1 [K04564; EC 1.15.1.1]
sod1 (107693919): superoxide dismutase [Cu-Zn] [K04565; EC 1.15.1.1]
107696727: copper chaperone for superoxide dismutase-like [K04565; EC 1.15.1.1]
107701135: superoxide dismutase [Cu-Zn]-like [K04565; EC 1.15.1.1]
107674359: ATP-binding cassette sub-family D member 1-like [K05675; EC 7.6.2.4]
abcd1 (107701814): ATP-binding cassette sub-family D member 1-like [K05675; EC 7.6.2.4]
107689245: ATP-binding cassette sub-family D member 2-like isoform X1 [K05676; EC 7.6.2.4]
107689723: ATP-binding cassette sub-family D member 2-like isoform X1 [K05676; EC 7.6.2.4]
107657768: ATP-binding cassette sub-family D member 3-like [K05677; EC 7.6.2.4]
107677270: ATP-binding cassette sub-family D member 3-like isoform X1 [K05677; EC 7.6.2.4]
abcd3b (107680052): ATP-binding cassette sub-family D member 3-like [K05677; EC 7.6.2.4]
abcd4 (107667197): ATP-binding cassette sub-family D member 4-like isoform X1 [K05678; EC 7.6.2.8]
107677172: ATP-binding cassette sub-family D member 4-like [K05678; EC 7.6.2.8]
107681585: peroxisomal carnitine O-octanoyltransferase-like [K05940; EC 2.3.1.137]
crot (107689876): peroxisomal carnitine O-octanoyltransferase-like [K05940; EC 2.3.1.137]
107663718: peroxisome biogenesis factor 2-like [K06664; EC 2.3.2.27, 2.3.2.36]
pex2 (107666645): peroxisome biogenesis factor 2-like [K06664; EC 2.3.2.27, 2.3.2.36]
107670419: 3-ketoacyl-CoA thiolase B, peroxisomal-like [K07513; EC 2.3.1.16]
107701655: 3-ketoacyl-CoA thiolase A, peroxisomal-like [K07513; EC 2.3.1.16]
ehhadh (107663901): peroxisomal bifunctional enzyme [K07514; EC 4.2.1.17, 1.1.1.35, 5.3.3.8]
pecr (107691392): peroxisomal trans-2-enoyl-CoA reductase-like [K07753; EC 1.3.1.38]
107695072: peroxisomal trans-2-enoyl-CoA reductase-like [K07753; EC 1.3.1.38]
107653762: bifunctional epoxide hydrolase 2-like isoform X1 [K08726; EC 3.3.2.10, 3.1.3.76]
107692411: bifunctional epoxide hydrolase 2-like [K08726; EC 3.3.2.10, 3.1.3.76]
107662448: very long-chain acyl-CoA synthetase-like [K08746; EC 6.2.1.-, 6.2.1.3]
107662449: very long-chain acyl-CoA synthetase-like [K08746; EC 6.2.1.-, 6.2.1.3]
107688935: very long-chain acyl-CoA synthetase-like [K08746; EC 6.2.1.-, 6.2.1.3]
107688936: very long-chain acyl-CoA synthetase-like [K08746; EC 6.2.1.-, 6.2.1.3]
107703947: very long-chain acyl-CoA synthetase-like [K08746; EC 6.2.1.-, 6.2.1.3]
scp2a (107681719): non-specific lipid-transfer protein [K08764; EC 2.3.1.176]
107669257: dehydrogenase/reductase SDR family member 4 [K11147; EC 1.1.-.-]
107669361: peroxiredoxin-5, mitochondrial-like [K11187; EC 1.11.1.24]
prdx5 (107700022): peroxiredoxin-5, mitochondrial-like [K11187; EC 1.11.1.24]
107658196: hydroxyacid oxidase 2-like [K11517; EC 1.1.3.15]
107663152: hydroxyacid oxidase 1-like [K11517; EC 1.1.3.15]
hao2 (107668850): hydroxyacid oxidase 2-like isoform X1 [K11517; EC 1.1.3.15]
107678730: hydroxyacid oxidase 1-like [K11517; EC 1.1.3.15]
107670930: acyl-coenzyme A thioesterase 8-like [K11992; EC 3.1.2.27]
107684560: 2-hydroxyacyl-CoA lyase 1-like [K12261; EC 4.1.2.63]
107685543: 2-hydroxyacyl-CoA lyase 1-like [K12261; EC 4.1.2.63]
hsd17b4 (107703629): peroxisomal multifunctional enzyme type 2 [K12405; EC 1.1.1.-, 4.2.1.107, 4.2.1.119]
107677099: delta(3,5)-Delta(2,4)-dienoyl-CoA isomerase, mitochondrial-like [K12663; EC 5.3.3.21]
107667207: peroxisomal 2,4-dienoyl-CoA reductase-like isoform X1 [K13237; EC 1.3.1.124]
107677236: peroxisomal 2,4-dienoyl-CoA reductase isoform X1 [K13237; EC 1.3.1.124]
107683495: enoyl-CoA delta isomerase 2, mitochondrial-like [K13239; EC 5.3.3.8]
107687502: enoyl-CoA delta isomerase 2, mitochondrial-like [K13239; EC 5.3.3.8]
107660266: nitric oxide synthase, inducible-like [K13241; EC 1.14.13.39]
107666185: nitric oxide synthase, inducible-like [K13241; EC 1.14.13.39]
nos2b (107683435): nitric oxide synthase, inducible [K13241; EC 1.14.13.39]
107661023: phosphomevalonate kinase-like [K13273; EC 2.7.4.2]
107697277: phosphomevalonate kinase-like [K13273; EC 2.7.4.2]
107671761: peroxiredoxin-1-like [K13279; EC 1.11.1.24]
107675472: peroxiredoxin-1-like [K13279; EC 1.11.1.24]
prdx1 (107681736): peroxiredoxin-1 [K13279; EC 1.11.1.24]
107684251: peroxiredoxin-1-like [K13279; EC 1.11.1.24]
107672055: glutathione S-transferase kappa 1-like isoform X1 [K13299; EC 2.5.1.18]
107672119: glutathione S-transferase kappa 1-like [K13299; EC 2.5.1.18]
107682987: glutathione S-transferase kappa 1-like [K13299; EC 2.5.1.18]
107704859: glutathione S-transferase kappa 1-like [K13299; EC 2.5.1.18]
107704924: glutathione S-transferase kappa 1-like [K13299; EC 2.5.1.18]
pex16 (107669959): peroxin-16 [K13335]
107675099: peroxisomal biogenesis factor 3-like isoform X1 [K13336]
pex19 (107659417): peroxisomal biogenesis factor 19-like [K13337]
pex1 (107653849): peroxin-1 [K13338; EC 3.6.4.-]
107702066: peroxin-1 [K13338; EC 3.6.4.-]
107658896: peroxin-26 [K13340]
107676274: peroxin-7 [K13341]
107660316: PEX5-related protein-like isoform X1 [K13342]
107681981: peroxisomal membrane protein PEX14-like [K13343]
107681885: peroxisome assembly protein 12-like [K13345]
107687115: peroxisome biogenesis factor 10-like [K13346; EC 2.3.2.27]
107691068: peroxisome biogenesis factor 10-like [K13346; EC 2.3.2.27]
pxmp2 (107654607): peroxisomal membrane protein 2 [K13347]
107685527: mpv17-like protein isoform X1 [K13349]
pxmp4 (107690830): peroxisomal membrane protein 4 [K13350]
107672880: peroxin-11B [K13352]
pex11b (107676105): peroxin-11B [K13352]
pex11g (107697640): peroxin-11C [K13353]
107672147: peroxisomal membrane protein PMP34-like [K13354]
107657137: nucleoside diphosphate-linked moiety X motif 19-like isoform X1 [K13355; EC 3.6.1.77]
107677334: nucleoside diphosphate-linked moiety X motif 19-like isoform X1 [K13355; EC 3.6.1.77]
107658754: fatty acyl-CoA reductase 1-like [K13356; EC 1.2.1.84]
107662226: fatty acyl-CoA reductase 1-like [K13356; EC 1.2.1.84]
107686665: fatty acyl-CoA reductase 1-like [K13356; EC 1.2.1.84]
far1 (107701069): fatty acyl-CoA reductase 1 [K13356; EC 1.2.1.84]
107677825: peroxisomal coenzyme A diphosphatase NUDT7-like [K17879; EC 3.6.1.77]
107688835: peroxisomal coenzyme A diphosphatase NUDT7-like [K17879; EC 3.6.1.77]
107698160: peroxisomal coenzyme A diphosphatase NUDT7-like [K17879; EC 3.6.1.77]
